# Dll1
Organism: Rattus norvegicus
Protein name: Delta-like protein 1

Receptors in cell-cell communication lists:
1. Notch1 (Neurogenic locus notch homolog protein 1): listed by ConnectomeDB2025; inferred from the human pair; PMID 11006133, 30289388, 32820046, 9819428
2. Notch2 (Neurogenic locus notch homolog protein 2): listed by ConnectomeDB2025; inferred from the human pair; PMID 10958687, 30289388, 32820046
3. Notch3 (Neurogenic locus notch homolog protein 3): listed by ConnectomeDB2025; inferred from the human pair; PMID 11006133, 12482954, 18182388